Organism: Colwellia chukchiensis. Proteins placed by automatic annotation (unreviewed entries).

Sub-pathway: 3-deoxy-D-manno-octulosonate from D-ribulose 5-phosphate
Step 2 of 3: 3-deoxy-8-phosphooctulonate synthase (EC 2.5.1.55). Genes: kdsA (SAMN05216262_101150, A0A1H7GBJ8)
  D-arabinose 5-phosphate + phosphoenolpyruvate + H2O = 3-deoxy-alpha-D-manno-2-octulosonate-8-phosphate + phosphate [RHEA:14053]

Pathway: 3-deoxy-D-manno-octulosonate biosynthesis (carbohydrate biosynthesis) in Colwellia chukchiensis.
